A KEGG organism pathway
Organism: Clarias gariepinus (North African catfish) (Eukaryotes > Animals > Fishes > Siluriformes)
The steps and any description are KEGG's general ones. This genome's genes are matched to them by orthology.

## Genes
  pold1 (128544353): DNA polymerase delta subunit 1 [K02327; EC 2.7.7.7]
  pold2 (128530824): DNA polymerase delta subunit 2 [K02328]
  ssbp1 (128533985): single-strand DNA-binding protein [K03111]
  pold3 (128507253): DNA polymerase delta subunit 3 [K03504]
  pold4 (128528744): DNA polymerase delta subunit 4 [K03505]
  pcna (128545390): proliferating cell nuclear antigen [K04802]
  rpa1 (128532626): replication factor A1 [K07466]
  mlh1 (128529384): DNA mismatch repair protein MLH1 [K08734]
  msh2 (128541726): DNA mismatch repair protein MSH2 [K08735]
  msh3 (128509866): DNA mismatch repair protein MSH3 [K08736]
  msh6 (128529218): DNA mismatch repair protein MSH6 [K08737]
  mlh3 (128510772): DNA mismatch repair protein MLH3 [K08739]
  128516100: replication factor A2 [K10739]
  rpa2 (128520155): replication factor A2 [K10739]
  rpa3 (128515895): replication factor A3 [K10740]
  exo1 (128535929): exonuclease 1 [K10746; EC 3.1.-.-]
  lig1 (128513394): DNA ligase 1 [K10747; EC 6.5.1.1, 6.5.1.6, 6.5.1.7]
  rfc1 (128508817): replication factor C subunit 1 [K10754]
  rfc2 (128507975): replication factor C subunit 2/4 [K10755]
  rfc4 (128543112): replication factor C subunit 2/4 [K10755]
  rfc3 (128505775): replication factor C subunit 3/5 [K10756]
  rfc5 (128509587): replication factor C subunit 3/5 [K10756]
  pms2 (128541778): DNA mismatch repair protein PMS2 [K10858]

This pathway is Mismatch repair - Clarias gariepinus (North African catfish).
KEGG pathway cgar03430
Class: Genetic Information Processing > Replication and repair

DNA mismatch repair (MMR) is a highly conserved biological pathway that plays a key role in maintaining genomic stability. MMR corrects DNA mismatches generated during DNA replication, thereby preventing mutations from becoming permanent in dividing cells. MMR also suppresses homologous recombination and was recently shown to play a role in DNA damage signaling. Defects in MMR are associated with genome-wide instability, predisposition to certain types of cancer including HNPCC, resistance to certain chemotherapeutic agents, and abnormalities in meiosis and sterility in mammalian systems. The Escherichia coli MMR pathway has been extensively studied and is well characterized. In E. coli, the mismatch-activated MutS-MutL-ATP complex licenses MutH to incise the nearest unmethylated GATC sequence. UvrD and an exonuclease generate a gap. This gap is filled by pol III and DNA ligase. The GATC sites are then methylated by Dam. Several human MMR proteins have been identified based on their homology to E. coli MMR proteins. These include human homologs of MutS and MutL. Although E. coli MutS and MutL proteins are homodimers, human MutS and MutL homologs are heterodimers. The role of hemimethylated dGATC sites as a signal for strand discrimination is not conserved from E. coli to human. Human MMR is presumed to be nick-directed in vivo, and is thought to discriminate daughter and template strands using a strand-specific nick.
